KEGG_INO80_COMPLEX_SUBUNIT_C
Populus trichocarpa, PlantGSEA

INO80 complex subunit C

Genes (1):
- Potri.016G127200
